A KEGG organism pathway
Organism: Thiorhodovibrio frisius (Prokaryotes > Bacteria > other Gammaproteobacteria > Thiorhodovibrio)
Projected from a reference pathway through KEGG orthologs, so not all of it need apply to this organism.
Only part of this genome's gene assignments is listed here.

[Reactions]
D-Ornithine <=> 5-Amino-2-oxopentanoic acid. D-Ornithine + 2-Oxo acid <=> 5-Amino-2-oxopentanoic acid + D-Amino acid (R02459, EC 2.6.1.21). Catalysed by D-alanine transaminase: dat (Thiofri_00380).
D-Arginine <=> 5-Guanidino-2-oxopentanoate. D-Arginine + 2-Oxo acid <=> 5-Guanidino-2-oxopentanoate + D-Amino acid (R02924, EC 2.6.1.21). Catalysed by D-alanine transaminase: dat.
L-Alanine <=> D-Alanine (R00401, EC 5.1.1.1). Catalysed by alanine racemase: dadX (Thiofri_04650).
D-Alanine <=> Pyruvate. D-Alanine + 2-Oxoglutarate <=> Pyruvate + D-Glutamate (R01148, EC 2.6.1.21). Catalysed by D-alanine transaminase: dat.
D-Alanine => D-Alanyl-D-alanine. ATP + 2 D-Alanine <=> ADP + Orthophosphate + D-Alanyl-D-alanine (R01150, EC 6.3.2.4). Catalysed by D-alanine-D-alanine ligase: ddl (Thiofri_04392).
D-Alanine <=> Pyruvate. D-Amino acid + Pyruvate <=> 2-Oxo acid + D-Alanine (R01344, EC 2.6.1.21). Catalysed by D-alanine transaminase: dat.
D-Glutamate => UDP-N-acetylmuramoyl-L-alanyl-D-glutamate. ATP + UDP-N-acetylmuramoyl-L-alanine + D-Glutamate <=> ADP + Orthophosphate + UDP-N-acetylmuramoyl-L-alanyl-D-glutamate (R02783, EC 6.3.2.9). Catalysed by UDP-N-acetylmuramoylalanine--D-glutamate ligase: murD (Thiofri_04397).
D-Phenylalanine <=> Phenylpyruvate. D-Phenylalanine + 2-Oxoglutarate <=> Phenylpyruvate + D-Glutamate (R01582, EC 2.6.1.21). Catalysed by D-alanine transaminase: dat.
LL-2,6-Diaminoheptanedioate <=> meso-2,6-Diaminoheptanedioate (R02735, EC 5.1.1.7). Catalysed by diaminopimelate epimerase: dapF (Thiofri_03886).
meso-2,6-Diaminoheptanedioate => L-Lysine. meso-2,6-Diaminoheptanedioate <=> L-Lysine + CO2 (R00451, EC 4.1.1.20). Catalysed by diaminopimelate decarboxylase: lysA_1 (Thiofri_02159), lysA_2 (Thiofri_03884).
D-Lysine => 6-Amino-2-oxohexanoate. D-Lysine + 2-Oxo acid <=> 6-Amino-2-oxohexanoate + D-Amino acid (R02851, EC 2.6.1.21). Catalysed by D-alanine transaminase: dat.

The pathway described above: D-Amino acid metabolism - Thiorhodovibrio frisius
KEGG pathway tfri00470
Class: Metabolism > Metabolism of other amino acids
